2-deoxy-D-ribose 1-phosphate degradation in Pyrobaculum arsenaticum

Class: Carbohydrate degradation. Proteins placed by automatic annotation (unreviewed entries).

Sub-pathway: D-glyceraldehyde 3-phosphate and acetaldehyde from 2-deoxy-alpha-D-ribose 1-phosphate
Step 2 of 2: deoxyribose-phosphate aldolase (EC 4.1.2.4). Genes: deoC (HC235_08120, A0A7L4PAA7)
  2-deoxy-D-ribose 5-phosphate = D-glyceraldehyde 3-phosphate + acetaldehyde [RHEA:12821]
